Organism: Glycine max
Source: MapMan bin assignment (PLAZA 5.0)

Genes assigned to this bin (3):
- LOC100801671 (ribosome biogenesis protein NSA2 homolog)
- LOC100782398 (ribosome biogenesis protein NSA2 homolog)
- LOC100812311 (ribosome biogenesis protein NSA2 homolog)

MapMan bin: Protein biosynthesis > ribosome biogenesis > large ribosomal subunit (LSU) > LSU processome > 60S ribosomal subunit cytoplasmic maturation > maturation factor (NSA2)
Identifier: 17.1.2.2.3.3
Parent bin: Protein biosynthesis > ribosome biogenesis > large ribosomal subunit (LSU) > LSU processome > 60S ribosomal subunit cytoplasmic maturation
